Organism: Fructilactobacillus florum 8D. Proteins placed by automatic annotation (unreviewed entries).

Member: D-alanine--D-alanine ligase (EC 6.3.2.4). Genes: ddl (B808_1197, W9EF46)
  2 D-alanine + ATP = D-alanyl-D-alanine + ADP + phosphate + H(+) [RHEA:11224]
Member: UDP-N-acetylmuramate dehydrogenase (EC 1.3.1.98). Genes: murB (B808_821, W9EH40)
  UDP-N-acetyl-alpha-D-muramate + NADP(+) = UDP-N-acetyl-3-O-(1-carboxyvinyl)-alpha-D-glucosamine + NADPH + H(+) [RHEA:12248]
Member: glutamate racemase (EC 5.1.1.3). Genes: murI (B808_1238, W9ECY1)
  L-glutamate = D-glutamate [RHEA:12813]
Member: UDP-N-acetylmuramoyl-L-alanine--D-glutamate ligase (EC 6.3.2.9). Genes: murD (B808_1074, W9EFE4)
  UDP-N-acetyl-alpha-D-muramoyl-L-alanine + D-glutamate + ATP = UDP-N-acetyl-alpha-D-muramoyl-L-alanyl-D-glutamate + ADP + phosphate + H(+) [RHEA:16429]
Member: UDP-N-acetylmuramoyl-L-alanyl-D-glutamate--L-lysine ligase (EC 6.3.2.7). Genes: murE (B808_885, W9EDB0)
  UDP-N-acetyl-alpha-D-muramoyl-L-alanyl-D-glutamate + L-lysine + ATP = UDP-N-acetyl-alpha-D-muramoyl-L-alanyl-gamma-D-glutamyl-L-lysine + ADP + phosphate + H(+) [RHEA:17969]
Member: UDP-N-acetylglucosamine 1-carboxyvinyltransferase (EC 2.5.1.7). Genes: murA (B808_1192, W9EF41), murA (B808_678, W9EGQ0)
  phosphoenolpyruvate + UDP-N-acetyl-alpha-D-glucosamine = UDP-N-acetyl-3-O-(1-carboxyvinyl)-alpha-D-glucosamine + phosphate [RHEA:18681]
Member: undecaprenyldiphospho-muramoylpentapeptide beta-N-acetylglucosaminyltransferase (EC 2.4.1.227). Genes: murG (B808_1075, W9ED24)
  Mur2Ac(oyl-L-Ala-gamma-D-Glu-L-Lys-D-Ala-D-Ala)-di-trans,octa-cis-undecaprenyl diphosphate + UDP-N-acetyl-alpha-D-glucosamine = beta-D-GlcNAc-(1->4)-Mur2Ac(oyl-L-Ala-gamma-D-Glu-L-Lys-D-Ala-D-Ala)-di-trans,octa-cis-undecaprenyl diphosphate + UDP + H(+) [RHEA:23192]
Member: UDP-N-acetylmuramate--L-alanine ligase (EC 6.3.2.8). Genes: murC (B808_902, W9EGK9)
  UDP-N-acetyl-alpha-D-muramate + L-alanine + ATP = UDP-N-acetyl-alpha-D-muramoyl-L-alanine + ADP + phosphate + H(+) [RHEA:23372]
Member: UDP-N-acetylmuramoyl-tripeptide--D-alanyl-D-alanine ligase (EC 6.3.2.10). Genes: murF (B808_673, W9EGP5)
  D-alanyl-D-alanine + UDP-N-acetyl-alpha-D-muramoyl-L-alanyl-gamma-D-glutamyl-meso-2,6-diaminopimelate + ATP = UDP-N-acetyl-alpha-D-muramoyl-L-alanyl-gamma-D-glutamyl-meso-2,6-diaminopimeloyl-D-alanyl-D-alanine + ADP + phosphate + H(+) [RHEA:28374]
  UDP-N-acetyl-alpha-D-muramoyl-L-alanyl-gamma-D-glutamyl-L-lysine + D-alanyl-D-alanine + ATP = UDP-N-acetyl-alpha-D-muramoyl-L-alanyl-gamma-D-glutamyl-L-lysyl-D-alanyl-D-alanine + ADP + phosphate + H(+) [RHEA:16085]
Member: lipid II isoglutaminyl synthase (glutamine-hydrolyzing) (EC 6.3.5.13); glutaminase (EC 3.5.1.2). Genes: gatD (B808_1175, W9EJH9)
  beta-D-GlcNAc-(1->4)-Mur2Ac(oyl-L-Ala-gamma-D-Glu-L-Lys-D-Ala-D-Ala)-di-trans,octa-cis-undecaprenyl diphosphate + L-glutamine + ATP + H2O = beta-D-GlcNAc-(1->4)-Mur2Ac(oyl-L-Ala-D-isoglutaminyl-L-Lys-D-Ala-D-Ala)-di-trans,octa-cis-undecaprenyl diphosphate + L-glutamate + ADP + phosphate + H(+) [RHEA:57928]
  L-glutamine + H2O = L-glutamate + NH4(+) [RHEA:15889]
Member: lipid II isoglutaminyl synthase (glutamine-hydrolyzing) (EC 6.3.5.13). Genes: murT (B808_1176, W9EFQ6)
  beta-D-GlcNAc-(1->4)-Mur2Ac(oyl-L-Ala-gamma-D-Glu-L-Lys-D-Ala-D-Ala)-di-trans,octa-cis-undecaprenyl diphosphate + L-glutamine + ATP + H2O = beta-D-GlcNAc-(1->4)-Mur2Ac(oyl-L-Ala-D-isoglutaminyl-L-Lys-D-Ala-D-Ala)-di-trans,octa-cis-undecaprenyl diphosphate + L-glutamate + ADP + phosphate + H(+) [RHEA:57928]
  beta-D-GlcNAc-(1->4)-Mur2Ac(oyl-L-Ala-gamma-D-O-P-Glu-L-Lys-D-Ala-D-Ala)-di-trans,octa-cis-undecaprenyl diphosphate + NH4(+) = beta-D-GlcNAc-(1->4)-Mur2Ac(oyl-L-Ala-D-isoglutaminyl-L-Lys-D-Ala-D-Ala)-di-trans,octa-cis-undecaprenyl diphosphate + phosphate + H(+) [RHEA:57932]
  beta-D-GlcNAc-(1->4)-Mur2Ac(oyl-L-Ala-gamma-D-Glu-L-Lys-D-Ala-D-Ala)-di-trans,octa-cis-undecaprenyl diphosphate + ATP = beta-D-GlcNAc-(1->4)-Mur2Ac(oyl-L-Ala-gamma-D-O-P-Glu-L-Lys-D-Ala-D-Ala)-di-trans,octa-cis-undecaprenyl diphosphate + ADP [RHEA:59488]
Other members. Genes: B808_656 (W9EEA0)

Pathway: peptidoglycan biosynthesis (cell wall biogenesis) in Fructilactobacillus florum 8D.
